Organism: Pycnonotus jocosus. Proteins placed by automatic annotation (unreviewed entries).

Sub-pathway: D-glyceraldehyde 3-phosphate and glycerone phosphate from D-glucose
Step 1 of 4: hexokinase (EC 2.7.1.1); glucokinase (EC 2.7.1.2). Genes: Hk1 (PYCJOC_R13191, A0A7L2NKF0), Hk2 (PYCJOC_R06596, A0A7L2P896)
  D-glucose + ATP = D-glucose 6-phosphate + ADP + H(+) [RHEA:17825]
  a D-hexose + ATP = a D-hexose 6-phosphate + ADP + H(+) [RHEA:22740]
  D-fructose + ATP = D-fructose 6-phosphate + ADP + H(+) [RHEA:16125]
Step 1 of 4: hexokinase (EC 2.7.1.1); glucokinase (EC 2.7.1.2); mannokinase (EC 2.7.1.7). Genes: Hk3 (PYCJOC_R04803, A0A7L2NS53), Gck (PYCJOC_R12308, A0A7L2NV39)
  D-glucose + ATP = D-glucose 6-phosphate + ADP + H(+) [RHEA:17825]
  a D-hexose + ATP = a D-hexose 6-phosphate + ADP + H(+) [RHEA:22740]
  D-fructose + ATP = D-fructose 6-phosphate + ADP + H(+) [RHEA:16125]
  D-mannose + ATP = D-mannose 6-phosphate + ADP + H(+) [RHEA:11028]
Step 2 of 4: glucose-6-phosphate isomerase (EC 5.3.1.9). Genes: Gpi (PYCJOC_R08303, A0A7L2P9X8)
  alpha-D-glucose 6-phosphate = beta-D-fructose 6-phosphate [RHEA:11816]
Step 3 of 4: 6-phosphofructokinase (EC 2.7.1.11). Genes: Pfkl_1 (PYCJOC_R09012, A0A7L2NWY4), Pfkl_0 (PYCJOC_R09009, A0A7L2NYD1), Pfkp (PYCJOC_R07982, A0A7L2P8E5), Pfkm_0 (PYCJOC_R05237, A0A7L2PGK9), Pfkm_1 (PYCJOC_R05238, A0A7L2PJC8)
  beta-D-fructose 6-phosphate + ATP = beta-D-fructose 1,6-bisphosphate + ADP + H(+) [RHEA:16109]
Step 4 of 4: fructose-bisphosphate aldolase (EC 4.1.2.13). Genes: Aldoc (PYCJOC_R01695, A0A7L2P2I3), Aldob (PYCJOC_R00787, A0A7L2P3J5)
  beta-D-fructose 1,6-bisphosphate = D-glyceraldehyde 3-phosphate + dihydroxyacetone phosphate [RHEA:14729]

Sub-pathway: D-glyceraldehyde 3-phosphate from glycerone phosphate
Step 1 of 1: triose-phosphate isomerase (EC 5.3.1.1); methylglyoxal synthase (EC 4.2.3.3). Genes: Tpi1 (PYCJOC_R01789, A0A7L2PGC3)
  D-glyceraldehyde 3-phosphate = dihydroxyacetone phosphate [RHEA:18585]
  dihydroxyacetone phosphate = methylglyoxal + phosphate [RHEA:17937]

Sub-pathway: pyruvate from D-glyceraldehyde 3-phosphate
Step 1 of 5: glyceraldehyde-3-phosphate dehydrogenase (phosphorylating) (EC 1.2.1.12); glyceraldehyde-3-phosphate dehydrogenase (NAD(P)(+)) (phosphorylating) (EC 1.2.1.59). Genes: Gapdh (PYCJOC_R04647, A0A7L2NPB3)
  D-glyceraldehyde 3-phosphate + phosphate + NAD(+) = (2R)-3-phospho-glyceroyl phosphate + NADH + H(+) [RHEA:10300]
  S-nitroso-L-cysteinyl-[GAPDH] + L-cysteinyl-[protein] = L-cysteinyl-[GAPDH] + S-nitroso-L-cysteinyl-[protein] [RHEA:66684]
Step 2 of 5: phosphoglycerate kinase (EC 2.7.2.3). Genes: Pgk (PYCJOC_R03432, A0A7L2NSD5)
  (2R)-3-phosphoglycerate + ATP = (2R)-3-phospho-glyceroyl phosphate + ADP [RHEA:14801]
Step 4 of 5: phosphopyruvate hydratase (EC 4.2.1.11). Genes: Eno4 (PYCJOC_R14521, A0A7L2NXV3), Eno1 (PYCJOC_R09443, A0A7L2P3Z3)
  (2R)-2-phosphoglycerate = phosphoenolpyruvate + H2O [RHEA:10164]
Step 5 of 5: pyruvate kinase (EC 2.7.1.40). Genes: Pkm (PYCJOC_R04109, A0A7L2PID0)
  pyruvate + ATP = phosphoenolpyruvate + ADP + H(+) [RHEA:18157]

Not placed at a step:
Other members. Genes: Eno2 (PYCJOC_R01790, A0A7L2PFT1)

Pathway: glycolysis (carbohydrate degradation) in Pycnonotus jocosus.
